Pathway: Retinol metabolism - Lineus longissimus (bootlace worm)
KEGG pathway llon00830
Organism: Lineus longissimus (bootlace worm) (Eukaryotes > Animals > other Protostomes > Ribbon worms)
The steps and any description are KEGG's general ones. This genome's genes are matched to them by orthology.
Class: Metabolism > Metabolism of cofactors and vitamins

[Reactions]
beta-Carotene => Retinal. beta-Carotene + Oxygen <=> 2 Retinal (R00032, EC 1.13.11.63). Catalysed by beta-carotene 15,15'-dioxygenase: 135500473.
Retinoate => all-trans-Retinoyl-beta-glucuronide. Retinoate + UDP-glucuronate <=> all-trans-Retinoyl-beta-glucuronide + UDP (R02902, EC 2.4.1.17). Catalysed by glucuronosyltransferase: 135482783, 135483719, 135486960, 135486961, 135486963, 135488185, 135488591, 135488592, 135488772, 135492010, 135492648, 135492668, 135492756, 135492788, 135496359, 135497917, 135500085, 135500204, 135500365, 135500745, 135503602.
Retinoate => all-trans-18-Hydroxyretinoic acid. Retinoate + [Reduced NADPH---hemoprotein reductase] + Oxygen <=> all-trans-18-Hydroxyretinoic acid + [Oxidized NADPH---hemoprotein reductase] + H2O (R08390, EC 1.14.14.1, 1.14.14.-). Catalysed by cytochrome P450 family 3 subfamily A: 135483085, 135486597; cytochrome P450 family 26 subfamily B: 135490006.
Retinoate => all-trans-5,6-Epoxyretinoic acid. Retinoate + NADPH + H+ + Oxygen <=> all-trans-5,6-Epoxyretinoic acid + NADP+ + H2O (R08391, EC 1.14.14.1). Catalysed by cytochrome P450 family 3 subfamily A: 135483085, 135486597.
Retinoate => all-trans-4-Hydroxyretinoic acid. Retinoate + [Reduced NADPH---hemoprotein reductase] + Oxygen <=> all-trans-4-Hydroxyretinoic acid + [Oxidized NADPH---hemoprotein reductase] + H2O (R08392, EC 1.14.14.1, 1.14.14.-). Catalysed by cytochrome P450 family 3 subfamily A: 135483085, 135486597; cytochrome P450 family 26 subfamily B: 135490006.
11-cis-Retinol => 11-cis-Retinyl palmitate. Palmitoyl-CoA + 11-cis-Retinol <=> CoA + 11-cis-Retinyl palmitate (R08381, EC 2.3.1.76). Catalysed by diacylglycerol O-acyltransferase 1: 135495517.
9-cis-Retinol <=> 9-cis-Retinal. 9-cis-Retinol + NADP+ <=> 9-cis-Retinal + NADPH + H+ (R08383, EC 1.1.1.-). Catalysed by dehydrogenase/reductase SDR family member 4: 135492279; retinol dehydrogenase 12: 135483590, 135485035, 135487018, 135489023, 135495849, 135497851.
Retinol <=> Retinal. Retinol + NAD+ <=> Retinal + NADH + H+ (R02124, EC 1.1.1.1, 1.1.1.105). Catalysed by S-(hydroxymethyl)glutathione dehydrogenase / alcohol dehydrogenase: 135489544, 135489665, 135492584, 135492592, 135495450; retinol dehydrogenase 16: 135487198; all-trans-retinol dehydrogenase (NAD+): 135495808, 135495920, 135503194.
Retinol => Retinyl ester. Acyl-CoA + Retinol <=> CoA + Retinyl ester (R02366, EC 2.3.1.76). Catalysed by diacylglycerol O-acyltransferase 1: 135495517.
Retinyl ester => Retinol. Retinyl palmitate + H2O <=> Retinol + Hexadecanoic acid (R02368, EC 3.1.1.-). Catalysed by patatin-like phospholipase domain-containing protein 4: 135494824.
Retinol <=> Retinyl palmitate. Palmitoyl-CoA + Retinol <=> CoA + Retinyl palmitate (R02367, EC 2.3.1.76). Catalysed by diacylglycerol O-acyltransferase 1: 135495517.
Retinol => all-trans-13,14-Dihydroretinol. all-trans-13,14-Dihydroretinol + Acceptor <=> Retinol + Reduced acceptor (R07163, EC 1.3.99.23). Catalysed by all-trans-retinol 13,14-reductase: 135500518.
Retinol <=> Retinal. Retinol + NADP+ <=> Retinal + NADPH + H+ (R08379, EC 1.1.1.300). Catalysed by dehydrogenase/reductase SDR family member 4: 135492279; retinol dehydrogenase 12: 135483590, 135485035, 135487018, 135489023, 135495849, 135497851; retinol dehydrogenase 13: 135484038, 135485297, 135497890, 135500126.
